Organism: Fuscovulum blasticum 285, genome GCF_003071405.1 (Alphaproteobacteria); 1 of 26 orthologous groups of one pathway present.

- PsbD, Photosystem II reaction center D2, PsbD (COG5719): B6K69_RS00220 (WP_108642358.1, 282 aa), B6K69_RS00225 (WP_108642359.1, 307 aa)
Not found in this genome: PsbA (COG5716), PsbB (COG5717), PsbC (COG5718), PsbE (COG5720), PsbF (COG5721), PsbH (COG5722), PsbI (COG5723), PsbJ (COG5724), PsbK (COG5725), PsbL (COG5726), PsbM (COG5727), PsbN (COG5728), PsbO (COG5729), PsbP (COG5730), PsbT (COG5731), PsbW (COG5732), PsbX (COG5733), PsbY (COG5734), PsbZ (COG5735), Psb27 (COG5736), PsbU (COG5737), PsbV (COG5738), PsbQ (COG5739), THF1 (COG5740), Ycf12 (COG5741)

Pathway or system: Photosystem II.
